Glycolysis / Gluconeogenesis in Mogibacterium diversum
Subsystem of 114527.3 (emmamglass/ProbioticsAndWomensHealth), a genome-scale metabolic model of Mogibacterium diversum. It holds 13 reactions and 19 genes.
The model file names no subsystems; reactions are grouped by the subsystem or pathway that their identifiers have in BiGG, VMH, KEGG or MetaCyc, so a group may be only a fragment of its pathway.
Gene identifiers with a prefix, such as mdv:C5Q96_04785, appear to be sequence matches in KEGG and can belong to other species.

1. D-fructose 1,6-diphosphatase, EC 3.1.3.11
   1,6-di-O-phosphonato-beta-D-fructofuranose + H2O <=> 6-O-phosphonato-beta-D-fructofuranose + Phosphate  (cytosol)
   Genes: mdv:C5Q96_04785

2. 1,6-Diphosphofructose aldolase, EC 4.1.2.13
   1,6-di-O-phosphonato-beta-D-fructofuranose <=> Glycerone-phosphate + Glyceraldehyde3-phosphate  (cytosol)
   Genes: mdv:C5Q96_01220 or mdv:C5Q96_00905

3. Triosephosphate Isomerase, EC 5.3.1.1
   Glyceraldehyde3-phosphate <=> Glycerone-phosphate  (cytosol)
   Genes: mdv:C5Q96_03110

4. 3-phosphoglyceraldehyde dehydrogenase, EC 1.2.1.12, 1.2.1.59
   NAD + Phosphate + Glyceraldehyde3-phosphate <=> 1,3-Bisphospho-D-glycerate + NADH + H+  (cytosol)
   Genes: mdv:C5Q96_04085 or mdv:C5Q96_03120

5. 3-PGK, EC 2.7.2.3
   ATP + 3-Phosphoglycerate <=> ADP + 1,3-Bisphospho-D-glycerate  (cytosol)
   Genes: dsd:GD606_04755 or mdv:C5Q96_03115

6. pyruvate synthase, EC 1.2.7.-, 1.2.7.1
   Pyruvate + CoA + 2 Oxidizedferredoxin <=> CO2 + Acetyl-CoA + H+ + 2 Reducedferredoxin  (cytosol)
   Genes: mel:Metbo_2408 or mdv:C5Q96_02500 or mdv:C5Q96_00995 or mdv:C5Q96_01000

7. Acetate--Coa Ligase (Adp-Forming), EC 6.2.1.13
   ATP + CoA + Acetate <=> ADP + Phosphate + Acetyl-CoA  (cytosol)
   Genes: mdv:C5Q96_04080

8. Phosphoglucomutase, EC 5.4.2.2, 5.4.2.5
   Glucose-1-phosphate <=> D-glucose-6-phosphate  (cytosol)
   Genes: salx:SALLE_v1c03860 or mdv:C5Q96_08565

9. ALCOHOL-DEHYDROG-RXN, EC 1.1.1.1, 1.1.1.71
   Ethanol + NAD <=> NADH + H+ + Acetaldehyde  (cytosol)
   Genes: gao:A2G06_10135

10. 2-Phospho-D-glycerate 2,3-phosphomutase, EC 5.4.2.1, 5.4.2.11, 5.4.2.12
   3-Phosphoglycerate <=> 2-Phospho-D-glycerate  (cytosol)
   Genes: mdv:C5Q96_08485

11. 14-3-2-protein, EC 4.2.1.11
   2-Phospho-D-glycerate <=> H2O + Phosphoenolpyruvate  (cytosol)
   Genes: mdv:C5Q96_03105

12. Atp:Oxaloacetate Carboxy-Lyase (Transphosphorylating;Phosphoenolpyruvate-Forming), EC 4.1.1.49
   ATP + Oxaloacetate <=> ADP + CO2 + Phosphoenolpyruvate  (cytosol)

13. Enzyme N6-(Dihydrolipoyl)Lysine:Nad+ Oxidoreductase; Dihydrolipoyl Dehydrogenase, EC 1.8.1.4
   Dihydrolipoamide-E + NAD <=> Enzyme N6-(lipoyl)lysine + NADH + H+  (cytosol)
   Genes: mdv:C5Q96_07255